CTP biosynthesis via de novo pathway in Actinopolymorpha rutila

Class: Pyrimidine metabolism. Proteins placed by automatic annotation (unreviewed entries).

Sub-pathway: UDP from UMP (UMPK route)
Step 1 of 1: UMP kinase (EC 2.7.4.22). Genes: pyrH (F4554_002041, A0A852ZAP0), pyrH (F4554_006248, A0A852ZXD9)
  UMP + ATP = UDP + ADP [RHEA:24400]

Sub-pathway: CTP from UDP
Step 2 of 2: CTP synthase (glutamine hydrolyzing) (EC 6.3.4.2). Genes: pyrG (F4554_002961, A0A852ZDD9)
  UTP + L-glutamine + ATP + H2O = CTP + L-glutamate + ADP + phosphate + 2 H(+) [RHEA:26426]
  UTP + NH4(+) + ATP = CTP + ADP + phosphate + 2 H(+) [RHEA:16597]
  L-glutamine + H2O = L-glutamate + NH4(+) [RHEA:15889]
